Organism: Rattus norvegicus (translated from human by orthology)
Evidence: text mining, prediction, high-throughput screens or automatic expansion of pathway diagrams; not curated as such by hand

Text-mined or predicted regulation:
Mapk3 (Mitogen-activated protein kinase 3) acts on [this gene product] [REACH; PMID 25386117]
Prkcb (Protein kinase C beta type) acts on [this gene product] [NetworKIN; PMID 17570479]
Rps6ka3 acts on [this gene product] [NetworKIN; PMID 17570479]
A6HC66 regulates transcription of [this gene product] [PAZAR, DoRothEA confidence D; PMID 21447827]
Transcription factors without a cited paper, each regulates transcription of [this gene product]: A0A8I5ZMQ8, E2f4, Egr1, Esr1, Ets1, Fos, Gata2, Gata3, Hnf4a, Mitf, Prdm14, Spi1, Tal1, Tfap2c, Tp53 [PAZAR, DoRothEA confidence D]; A6HID6, A6KIC0, Arid2, Bmal1, Clock, Gtf2b, Ncoa3, Setdb1, Tgif2 [ReMap, DoRothEA confidence D]; Foxa1 [HOCOMOCO, JASPAR, PAZAR, DoRothEA confidence C]

Target: Gphn
Identifier: A0A8I6A568